Pathway: Cationic antimicrobial peptide (CAMP) resistance - Blautia obeum
KEGG pathway rob01503
Organism: Blautia obeum (Prokaryotes > Bacteria > Clostridia > Blautia)
Derived from the reference map by orthology, which does not show that the pathway is active here.
Class: Human Diseases > Drug resistance: antimicrobial

Genes:
CK5_19150: N-acetylmuramoyl-L-alanine amidase [K01448; EC 3.5.1.28]
CK5_21090: N-acetylmuramoyl-L-alanine amidase [K01448; EC 3.5.1.28]
CK5_03340: Trypsin-like serine proteases, typically periplasmic, contain C-terminal PDZ domain [K04771; EC 3.4.21.107]
CK5_12590: Trypsin-like serine proteases, typically periplasmic, contain C-terminal PDZ domain [K04771; EC 3.4.21.107]
CK5_33810: Trypsin-like serine proteases, typically periplasmic, contain C-terminal PDZ domain [K04771; EC 3.4.21.107]
